Ligand: Sema6d
Organism: Rattus norvegicus

Receptors in cell-cell communication lists:
1. Nrcam (Neuronal cell adhesion molecule): listed by ConnectomeDB2025; inferred from the human pair; PMID 22632726
2. Plxna1: listed by ConnectomeDB2025; inferred from the human pair; PMID 14977921, 17145500, 22632726
3. Plxna4: listed by ConnectomeDB2025; inferred from the human pair; PMID 14977921